Metabolic network seed_Opt83333_1 of Escherichia coli (strain K12): one group of reactions.

- (EX_cpd00067_e): H(+) [extracellular region] <=> H(+) [model boundary]
- (EX_cpd01171_e): galactitol [extracellular region] <=> galactitol [model boundary]
- (EX_cpd00222_e): D-gluconate [extracellular region] <=> D-gluconate [model boundary]
- (EX_cpd00053_e): L-glutamine [extracellular region] <=> L-glutamine [model boundary]
- (EX_cpd00040_e): glyoxylate [extracellular region] <=> glyoxylate [model boundary]
- (EX_cpd00080_e): sn-glycerol 3-phosphate [extracellular region] <=> sn-glycerol 3-phosphate [model boundary]
- (EX_cpd00540_e): glycine betaine [extracellular region] <=> glycine betaine [model boundary]
- (EX_cpd01908_e): glycerol 2-phosphate [extracellular region] <=> glycerol 2-phosphate [model boundary]
- (EX_cpd00100_e): glycerol [extracellular region] <=> glycerol [model boundary]
- (EX_cpd00033_e): glycine [extracellular region] <=> glycine [model boundary]
- (EX_cpd00042_e): glutathione [extracellular region] <=> glutathione [model boundary]
- (EX_cpd00531_e): Hg(2+) [extracellular region] <=> Hg(2+) [model boundary]
- (EX_cpd00119_e): L-histidine [extracellular region] <=> L-histidine [model boundary]
- (EX_cpd00322_e): L-isoleucine [extracellular region] <=> L-isoleucine [model boundary]
- (EX_cpd03048_e): 2-hydroxyethane-1-sulfonate [extracellular region] <=> 2-hydroxyethane-1-sulfonate [model boundary]
- (EX_cpd00205_e): K(+) [extracellular region] <=> K(+) [model boundary]
- (EX_cpd00159_e): (S)-lactate [extracellular region] <=> (S)-lactate [model boundary]
- (EX_cpd00395_e): L-cysteate [extracellular region] <=> L-cysteate [model boundary]
- (EX_cpd00386_e): (R)-malate [extracellular region] <=> (R)-malate [model boundary]
- (EX_cpd00637_e): D-methionine [extracellular region] <=> D-methionine [model boundary]
- (EX_cpd00060_e): L-methionine [extracellular region] <=> L-methionine [model boundary]
- (EX_cpd00254_e): Mg(2+) [extracellular region] <=> Mg(2+) [model boundary]
- (EX_cpd00030_e): Mn(2+) [extracellular region] <=> Mn(2+) [model boundary]
- (EX_cpd11574_e): molybdate [extracellular region] <=> molybdate [model boundary]
- (EX_cpd08023_e): methanesulfonate [extracellular region] <=> methanesulfonate [model boundary]
- glutaconyl-CoA decarboxylase (EX_cpd00971_e): Na(+) [extracellular region] <=> Na(+) [model boundary]
- (EX_cpd00075_e): nitrite [extracellular region] <=> nitrite [model boundary]
- (EX_cpd00013_e): NH4(+) [extracellular region] <=> NH4(+) [model boundary]
- (EX_cpd00355_e): beta-nicotinamide D-ribonucleotide [extracellular region] <=> beta-nicotinamide D-ribonucleotide [model boundary]
- (EX_cpd00209_e): nitrate [extracellular region] <=> nitrate [model boundary]
- (EX_cpd00007_e): O2 [extracellular region] <=> O2 [model boundary]
- (EX_cpd00064_e): L-ornithine [extracellular region] <=> L-ornithine [model boundary]
- (EX_cpd01550_e): N-phosphocreatine [extracellular region] <=> N-phosphocreatine [model boundary]
- (EX_cpd00061_e): phosphoenolpyruvate [extracellular region] <=> phosphoenolpyruvate [model boundary]
- (EX_cpd00066_e): L-phenylalanine [extracellular region] <=> L-phenylalanine [model boundary]
- (EX_cpd00644_e): (R)-pantothenate [extracellular region] <=> (R)-pantothenate [model boundary]
- (EX_cpd00012_e): diphosphate [extracellular region] <=> diphosphate [model boundary]
- (EX_cpd00421_e): triphosphate [extracellular region] <=> triphosphate [model boundary]
- (EX_cpd03343_e): 3-phenylpropanoate [extracellular region] <=> 3-phenylpropanoate [model boundary]
- (EX_cpd00118_e): putrescine [extracellular region] <=> putrescine [model boundary]
- (EX_cpd00020_e): pyruvate [extracellular region] <=> pyruvate [model boundary]
- (EX_cpd00105_e): D-ribose [extracellular region] <=> D-ribose [model boundary]
- (EX_cpd01030_e): salicin [extracellular region] <=> salicin [model boundary]
- (EX_cpd00588_e): D-sorbitol [extracellular region] <=> D-sorbitol [model boundary]
- (EX_cpd00054_e): L-serine [extracellular region] <=> L-serine [model boundary]
- (EX_cpd00048_e): sulfate [extracellular region] <=> sulfate [model boundary]
- (EX_cpd00264_e): spermidine [extracellular region] <=> spermidine [model boundary]
- (EX_cpd00036_e): succinate [extracellular region] <=> succinate [model boundary]
- (EX_cpd09878_e): sulfoacetate [extracellular region] <=> sulfoacetate [model boundary]
- (EX_cpd00210_e): taurine [extracellular region] <=> taurine [model boundary]
- (EX_cpd01414_e): tetrathionate [extracellular region] <=> tetrathionate [model boundary]
- (EX_cpd00184_e): thymidine [extracellular region] <=> thymidine [model boundary]
- (EX_cpd08928_e): O-phospho-L-threonine [extracellular region] <=> O-phospho-L-threonine [model boundary]
- (EX_cpd00161_e): L-threonine [extracellular region] <=> L-threonine [model boundary]
- (EX_cpd00441_e): trimethylamine [extracellular region] <=> trimethylamine [model boundary]
- (EX_cpd00268_e): thiosulfate [extracellular region] <=> thiosulfate [model boundary]
- (EX_cpd00156_e): L-valine [extracellular region] <=> L-valine [model boundary]
- (EX_cpd00309_e): xanthine [extracellular region] <=> xanthine [model boundary]
- (EX_cpd00154_e): D-xylose [extracellular region] <=> D-xylose [model boundary]
- (EX_cpd00034_e): Zn(2+) [extracellular region] <=> Zn(2+) [model boundary]
- (EX_cpd00406_e): hypotaurine [extracellular region] <=> hypotaurine [model boundary]
- (EX_cpd15584_e): methyl alpha-D-glucopyranoside [extracellular region] <=> methyl alpha-D-glucopyranoside [model boundary]
- (EX_cpd00224_e): L-arabinose [extracellular region] <=> L-arabinose [model boundary]
- (BIOMASS_EXT/EX_cpd11416_c): biomass [cytoplasm] <=> biomass [model boundary]
- (EX_cpd00176_e): 2-dehydro-3-deoxy-D-gluconate [extracellular region] <=> 2-dehydro-3-deoxy-D-gluconate [model boundary]
- (EX_cpd00285_e): phosphoethanolamine [extracellular region] <=> phosphoethanolamine [model boundary]
- (EX_cpd00284_e): 6-phospho-D-gluconate [extracellular region] <=> 6-phospho-D-gluconate [model boundary]
- (EX_cpd11582_e): Ala L Thr L [extracellular region] <=> Ala L Thr L [model boundary]
- (EX_cpd11586_e): Ala L glu L [extracellular region] <=> Ala L glu L [model boundary]
- (EX_cpd11583_e): L-alanyl-L-leucine [extracellular region] <=> L-alanyl-L-leucine [model boundary]
- (EX_cpd01160_e): cysteamine [extracellular region] <=> cysteamine [model boundary]
- (EX_cpd05190_e): L-djenkolic acid [extracellular region] <=> L-djenkolic acid [model boundary]
- (EX_cpd01912_e): beta-L-fucose 1-phosphate [extracellular region] <=> beta-L-fucose 1-phosphate [model boundary]
- (EX_cpd11581_e): Gly asn L [extracellular region] <=> Gly asn L [model boundary]
- (EX_cpd11592_e): Gly glu L [extracellular region] <=> Gly glu L [model boundary]
- (EX_cpd11588_e): Gly pro L [extracellular region] <=> Gly pro L [model boundary]
- (EX_cpd11578_e): 1-hexanesulfonic acid [extracellular region] <=> 1-hexanesulfonic acid [model boundary]
- (EX_cpd00485_e): alpha-D-mannose 1-phosphate [extracellular region] <=> alpha-D-mannose 1-phosphate [model boundary]
- (EX_cpd15585_e): Beta Methylglucoside [extracellular region] <=> Beta Methylglucoside [model boundary]
- (EX_cpd11590_e): Met L ala L [extracellular region] <=> Met L ala L [model boundary]
- (EX_cpd11576_e): L methionine R oxide [extracellular region] <=> L methionine R oxide [model boundary]
- (EX_cpd00280_e): beta-D-galacturonate [extracellular region] <=> beta-D-galacturonate [model boundary]
- (EX_cpd00870_e): 4-(trimethylamino)butanoate [extracellular region] <=> 4-(trimethylamino)butanoate [model boundary]
- (EX_cpd00155_e): Glycogen [extracellular region] <=> Glycogen [model boundary]
- (EX_cpd00023_e): L-glutamate [extracellular region] <=> L-glutamate [model boundary]
- (EX_cpd00139_e): glycolate [extracellular region] <=> glycolate [model boundary]
- (EX_cpd00138_e): D-mannose [extracellular region] <=> D-mannose [model boundary]
- (EX_cpd01914_e): L-methionine S-oxide [extracellular region] <=> L-methionine S-oxide [model boundary]
- (EX_cpd00314_e): D-mannitol [extracellular region] <=> D-mannitol [model boundary]
- (EX_cpd00009_e): phosphate [extracellular region] <=> phosphate [model boundary]
- (EX_cpd00129_e): L-proline [extracellular region] <=> L-proline [model boundary]
- (EX_cpd00396_e): L-rhamnopyranose [extracellular region] <=> L-rhamnopyranose [model boundary]
- (EX_cpd00076_e): sucrose [extracellular region] <=> sucrose [model boundary]
- (EX_cpd03047_e): taurocholate [extracellular region] <=> taurocholate [model boundary]
- (EX_cpd00811_e): trimethylamine N-oxide [extracellular region] <=> trimethylamine N-oxide [model boundary]
- (EX_cpd03912_e): 4-O-phospho-L-tyrosine [extracellular region] <=> 4-O-phospho-L-tyrosine [model boundary]
- (EX_cpd00073_e): urea [extracellular region] <=> urea [model boundary]
- (EX_cpd00305_e): thiamine [extracellular region] <=> thiamine [model boundary]
- (EX_cpd00072_e): beta-D-fructose 6-phosphate [extracellular region] <=> beta-D-fructose 6-phosphate [model boundary]
- (EX_cpd03702_e): 2',3'-cyclophospho-GMP [extracellular region] <=> 2',3'-cyclophospho-GMP [model boundary]
- (EX_cpd00232_e): N-acetylneuraminate [extracellular region] <=> N-acetylneuraminate [model boundary]
- (EX_cpd01055_e): D-allopyranose [extracellular region] <=> D-allopyranose [model boundary]
- (EX_cpd11596_e): butane-1-sulfonate [extracellular region] <=> butane-1-sulfonate [model boundary]
- (EX_cpd00082_e): D-fructose [extracellular region] <=> D-fructose [model boundary]
- (EX_cpd00106_e): fumarate [extracellular region] <=> fumarate [model boundary]
- (EX_cpd01756_e): N-acetyl-L-methionine [extracellular region] <=> N-acetyl-L-methionine [model boundary]
- (EX_cpd00339_e): 5-aminopentanoate [extracellular region] <=> 5-aminopentanoate [model boundary]
- (EX_cpd00213_e): (R)-lipoamide [extracellular region] <=> (R)-lipoamide [model boundary]
- (EX_cpd04097_e): Pb(2+) [extracellular region] <=> Pb(2+) [model boundary]
- (EX_cpd01981_e): 5-(methylsulfanyl)-D-ribose [extracellular region] <=> 5-(methylsulfanyl)-D-ribose [model boundary]
- (EX_cpd03696_e): hydroquinone O-beta-D-glucopyranoside [extracellular region] <=> hydroquinone O-beta-D-glucopyranoside [model boundary]
- (EX_cpd01242_e): 2-deoxy-D-ribose [extracellular region] <=> 2-deoxy-D-ribose [model boundary]
- (EX_cpd00751_e): alpha-L-fucose [extracellular region] <=> alpha-L-fucose [model boundary]
- (EX_cpd04349_e): lactulose [extracellular region] <=> lactulose [model boundary]
- (EX_cpd02241_e): 2-amino-2-deoxy-D-mannopyranose [extracellular region] <=> 2-amino-2-deoxy-D-mannopyranose [model boundary]
- (EX_cpd03884_e): Psicopyranose [extracellular region] <=> Psicopyranose [model boundary]
- (EX_cpd00467_e): 3-sulfino-L-alanine [extracellular region] <=> 3-sulfino-L-alanine [model boundary]
- (EX_cpd00288_e): alpha-D-glucosamine 6-phosphate [extracellular region] <=> alpha-D-glucosamine 6-phosphate [model boundary]
- (EX_cpd00164_e): D-glucuronate [extracellular region] <=> D-glucuronate [model boundary]
- (EX_cpd00126_e): GMP [extracellular region] <=> GMP [model boundary]
- (EX_cpd00311_e): guanosine [extracellular region] <=> guanosine [model boundary]
- (EX_cpd00246_e): inosine [extracellular region] <=> inosine [model boundary]
- (EX_cpd00208_e): alpha-lactose [extracellular region] <=> alpha-lactose [model boundary]
- (EX_cpd01329_e): alpha-maltohexaose [extracellular region] <=> alpha-maltohexaose [model boundary]
- (EX_cpd01262_e): alpha-maltotriose [extracellular region] <=> alpha-maltotriose [model boundary]
- (EX_cpd03198_e): melibiose [extracellular region] <=> melibiose [model boundary]
- (EX_cpd00794_e): alpha,alpha-trehalose [extracellular region] <=> alpha,alpha-trehalose [model boundary]
- (EX_cpd00091_e): UMP [extracellular region] <=> UMP [model boundary]
- (EX_cpd00249_e): uridine [extracellular region] <=> uridine [model boundary]
- (EX_cpd01217_e): xanthosine [extracellular region] <=> xanthosine [model boundary]
- (EX_cpd00988_e): 3'-AMP [extracellular region] <=> 3'-AMP [model boundary]
- (EX_cpd00989_e): 3'-UMP [extracellular region] <=> 3'-UMP [model boundary]
- (EX_cpd00492_e): N-acetyl-D-mannosamine [extracellular region] <=> N-acetyl-D-mannosamine [model boundary]
- (EX_cpd00182_e): adenosine [extracellular region] <=> adenosine [model boundary]
- (EX_cpd00046_e): CMP [extracellular region] <=> CMP [model boundary]
- (EX_cpd00367_e): cytidine [extracellular region] <=> cytidine [model boundary]
- (EX_cpd00765_e): L-gulono-1,4-lactone [extracellular region] <=> L-gulono-1,4-lactone [model boundary]
- (EX_cpd00738_e): O-phospho-L-serine [extracellular region] <=> O-phospho-L-serine [model boundary]
- (EX_cpd00108_e): D-galactose [extracellular region] <=> D-galactose [model boundary]
- (EX_cpd00226_e): hypoxanthine [extracellular region] <=> hypoxanthine [model boundary]
- (EX_cpd00079_e): D-glucose 6-phosphate [extracellular region] <=> D-glucose 6-phosphate [model boundary]
- (EX_cpd00235_e): alpha-D-mannose 6-phosphate [extracellular region] <=> alpha-D-mannose 6-phosphate [model boundary]
- (EX_cpd04098_e): arsenite [extracellular region] <=> arsenite [model boundary]
- (EX_cpd00276_e): beta-D-glucosamine [extracellular region] <=> beta-D-glucosamine [model boundary]
- (EX_cpd00122_e): N-acetyl-D-glucosamine [extracellular region] <=> N-acetyl-D-glucosamine [model boundary]
- (EX_cpd00089_e): alpha-D-glucose 1-phosphate [extracellular region] <=> alpha-D-glucose 1-phosphate [model boundary]
- (EX_cpd00573_e): L-idonate [extracellular region] <=> L-idonate [model boundary]
- (EX_cpd01067_e): beta-L-lyxopyranose [extracellular region] <=> beta-L-lyxopyranose [model boundary]
- (EX_cpd00130_e): (S)-malate [extracellular region] <=> (S)-malate [model boundary]
- (EX_cpd00069_e): L-tyrosine [extracellular region] <=> L-tyrosine [model boundary]
- (EX_cpd00092_e): Uracil [extracellular region] <=> Uracil [model boundary]
- (EX_cpd00609_e): D-glucarate [extracellular region] <=> D-glucarate [model boundary]
- (EX_cpd00065_e): L-tryptophan [extracellular region] <=> L-tryptophan [model boundary]
- (EX_cpd03724_e): ferrichrome [extracellular region] <=> ferrichrome [model boundary]
- (EX_cpd00029_e): acetate [extracellular region] <=> acetate [model boundary]
- (EX_cpd00652_e): galactarate [extracellular region] <=> galactarate [model boundary]
- (EX_cpd00039_e): L-lysine [extracellular region] <=> L-lysine [model boundary]
- (EX_cpd00635_e): Cbl [extracellular region] <=> Cbl [model boundary]
- (EX_cpd00107_e): L-leucine [extracellular region] <=> L-leucine [model boundary]
- (EX_cpd03725_e): Fe(III)dicitrate [extracellular region] <=> Fe(III)dicitrate [model boundary]
- (EX_cpd00179_e): D-maltose [extracellular region] <=> D-maltose [model boundary]
- (EX_cpd00027_e): D-glucose [extracellular region] <=> D-glucose [model boundary]
- (EX_cpd01092_e): allantoin [extracellular region] <=> allantoin [model boundary]
- (EX_cpd00041_e): L-aspartate [extracellular region] <=> L-aspartate [model boundary]
- (EX_cpd00098_e): choline [extracellular region] <=> choline [model boundary]
- (EX_cpd01015_e): cyanate [extracellular region] <=> cyanate [model boundary]
- (EX_cpd11589_e): glycyl-L-aspartate [extracellular region] <=> glycyl-L-aspartate [model boundary]
- (EX_cpd11580_e): glycyl-L-glutamine [extracellular region] <=> glycyl-L-glutamine [model boundary]
- (EX_cpd11591_e): glycyl-L-methionine [extracellular region] <=> glycyl-L-methionine [model boundary]
- (EX_cpd01570_e): 2',3'-cyclophospho-AMP [extracellular region] <=> 2',3'-cyclophospho-AMP [model boundary]
- (EX_cpd01571_e): 2',3'-cyclophospho-CMP [extracellular region] <=> 2',3'-cyclophospho-CMP [model boundary]
- (EX_cpd01572_e): 2',3'-cyclophospho-UMP [extracellular region] <=> 2',3'-cyclophospho-UMP [model boundary]
- (EX_cpd00094_e): 2-oxobutanoate [extracellular region] <=> 2-oxobutanoate [model boundary]
- (EX_cpd00727_e): 2-phosphoglycolate [extracellular region] <=> 2-phosphoglycolate [model boundary]
- (EX_cpd00482_e): (2R)-2-phosphoglycerate [extracellular region] <=> (2R)-2-phosphoglycerate [model boundary]
- (EX_cpd03454_e): 3'-CMP [extracellular region] <=> 3'-CMP [model boundary]
- (EX_cpd03701_e): 3'-GMP [extracellular region] <=> 3'-GMP [model boundary]
- (EX_cpd00169_e): (2R)-3-phosphoglycerate [extracellular region] <=> (2R)-3-phosphoglycerate [model boundary]
- (EX_cpd00281_e): 4-aminobutanoate [extracellular region] <=> 4-aminobutanoate [model boundary]
- (EX_cpd15378_e): 4-hydroxybenzyl alcohol [extracellular region] <=> 4-hydroxybenzyl alcohol [model boundary]
- (EX_cpd00142_e): acetoacetate [extracellular region] <=> acetoacetate [model boundary]
- (EX_cpd00128_e): adenine [extracellular region] <=> adenine [model boundary]
- (EX_cpd02233_e): (2-aminoethyl)phosphonate [extracellular region] <=> (2-aminoethyl)phosphonate [model boundary]
- (EX_cpd00152_e): agmatine [extracellular region] <=> agmatine [model boundary]
- (EX_cpd00024_e): 2-oxoglutarate [extracellular region] <=> 2-oxoglutarate [model boundary]
- (EX_cpd00117_e): D-alanine [extracellular region] <=> D-alanine [model boundary]
- (EX_cpd00035_e): L-alanine [extracellular region] <=> L-alanine [model boundary]
- (EX_cpd00018_e): AMP [extracellular region] <=> AMP [model boundary]
- (EX_cpd00051_e): L-arginine [extracellular region] <=> L-arginine [model boundary]
- (EX_cpd01048_e): arsenate [extracellular region] <=> arsenate [model boundary]
- (EX_cpd00132_e): L-asparagine [extracellular region] <=> L-asparagine [model boundary]
- (EX_cpd00211_e): butanoate [extracellular region] <=> butanoate [model boundary]
- (EX_cpd00063_e): Ca(2+) [extracellular region] <=> Ca(2+) [model boundary]
- (EX_cpd01012_e): Cd(2+) [extracellular region] <=> Cd(2+) [model boundary]
- (EX_cpd01017_e): L-cysteinylglycine [extracellular region] <=> L-cysteinylglycine [model boundary]
- (EX_cpd00457_e): phosphocholine [extracellular region] <=> phosphocholine [model boundary]
- (EX_cpd00274_e): L-citrulline [extracellular region] <=> L-citrulline [model boundary]
- (EX_cpd00137_e): citrate [extracellular region] <=> citrate [model boundary]
- (EX_cpd00099_e): chloride [extracellular region] <=> chloride [model boundary]
- (EX_cpd00011_e): CO2 [extracellular region] <=> CO2 [model boundary]
- (EX_cpd00149_e): Co(2+) [extracellular region] <=> Co(2+) [model boundary]
- (EX_cpd00266_e): (R)-carnitine [extracellular region] <=> (R)-carnitine [model boundary]
- (EX_cpd00307_e): cytosine [extracellular region] <=> cytosine [model boundary]
- (EX_cpd00058_e): Cu(2+) [extracellular region] <=> Cu(2+) [model boundary]
- (EX_cpd00587_e): D-cysteine [extracellular region] <=> D-cysteine [model boundary]
- (EX_cpd00084_e): L-cysteine [extracellular region] <=> L-cysteine [model boundary]
- (EX_cpd00438_e): 2'-deoxyadenosine [extracellular region] <=> 2'-deoxyadenosine [model boundary]
- (EX_cpd01155_e): cadaverine [extracellular region] <=> cadaverine [model boundary]
- (EX_cpd00654_e): 2'-deoxycytidine [extracellular region] <=> 2'-deoxycytidine [model boundary]
- (EX_cpd00277_e): 2'-deoxyguanosine [extracellular region] <=> 2'-deoxyguanosine [model boundary]
- (EX_cpd03279_e): 2'-deoxyinosine [extracellular region] <=> 2'-deoxyinosine [model boundary]
- (EX_cpd00550_e): D-serine [extracellular region] <=> D-serine [model boundary]
- (EX_cpd00298_e): dTMP [extracellular region] <=> dTMP [model boundary]
- (EX_cpd00412_e): 2'-deoxyuridine [extracellular region] <=> 2'-deoxyuridine [model boundary]
- (EX_cpd00162_e): ethanolamine [extracellular region] <=> ethanolamine [model boundary]
- (EX_cpd11579_e): ethane-1-sulfonate [extracellular region] <=> ethane-1-sulfonate [model boundary]
- (EX_cpd00001_e): H2O [extracellular region] <=> H2O [model boundary]
- (EX_cpd03847_e): tetradecanoate [extracellular region] <=> tetradecanoate [model boundary]
- (EX_cpd00214_e): hexadecanoate [extracellular region] <=> hexadecanoate [model boundary]
- (EX_cpd01080_e): octadecanoate [extracellular region] <=> octadecanoate [model boundary]
- (EX_cpd10515_e): Fe(2+) [extracellular region] <=> Fe(2+) [model boundary]
- (EX_cpd10516_e): Fe(3+) [extracellular region] <=> Fe(3+) [model boundary]
- (EX_cpd00047_e): formate [extracellular region] <=> formate [model boundary]
- (EX_cpd00653_e): D-galactonate [extracellular region] <=> D-galactonate [model boundary]
- (EX_cpd11585_e): L-alanylglycine [extracellular region] <=> L-alanylglycine [model boundary]
- (EX_cpd01939_e): uridine 2'-phosphate [extracellular region] <=> uridine 2'-phosphate [model boundary]
- (EX_cpd03737_e): 2-oxopentanoate [extracellular region] <=> 2-oxopentanoate [model boundary]
- (EX_cpd11601_e): Pectin [extracellular region] <=> Pectin [model boundary]
- (EX_cpd00700_e): adenosine 2'-phosphate [extracellular region] <=> adenosine 2'-phosphate [model boundary]
- (EX_cpd01363_e): 3-oxalomalate [extracellular region] <=> 3-oxalomalate [model boundary]
- (EX_cpd10114_e): thiourea [extracellular region] <=> thiourea [model boundary]
- (EX_cpd01622_e): trimetaphosphate [extracellular region] <=> trimetaphosphate [model boundary]
- (EX_cpd03535_e): N(omega)-phospho-L-arginine [extracellular region] <=> N(omega)-phospho-L-arginine [model boundary]
- (EX_cpd03805_e): 2-deoxy-D-glucose 6-phosphate [extracellular region] <=> 2-deoxy-D-glucose 6-phosphate [model boundary]
- (EX_cpd11593_e): L-alanyl-L-aspartate [extracellular region] <=> L-alanyl-L-aspartate [model boundary]
- (EX_cpd11575_e): 3-(N-morpholino)propanesulfonate [extracellular region] <=> 3-(N-morpholino)propanesulfonate [model boundary]
- (EX_cpd15605_e): Gly-Phe [extracellular region] <=> Gly-Phe [model boundary]
- (EX_cpd01991_e): cytidine 2'-phosphate [extracellular region] <=> cytidine 2'-phosphate [model boundary]
- (EX_cpd02274_e): methyl beta-D-galactoside [extracellular region] <=> methyl beta-D-galactoside [model boundary]
- (EX_cpd15603_e): Gly-Cys [extracellular region] <=> Gly-Cys [model boundary]
- (EX_cpd15606_e): Gly-Tyr [extracellular region] <=> Gly-Tyr [model boundary]
- (EX_cpd01588_e): 6-aminohexanoate [extracellular region] <=> 6-aminohexanoate [model boundary]
- (EX_cpd11587_e): L-alanyl-L-glutamine [extracellular region] <=> L-alanyl-L-glutamine [model boundary]
- (EX_cpd11594_e): Dextrin [extracellular region] <=> Dextrin [model boundary]
- (EX_cpd03561_e): (2S)-hydroxybutanoate [extracellular region] <=> (2S)-hydroxybutanoate [model boundary]
- (EX_cpd03385_e): phosphonoacetate [extracellular region] <=> phosphonoacetate [model boundary]
- (EX_cpd03424_e): Vitamin B12 [extracellular region] <=> Vitamin B12 [model boundary]
- (EX_cpd11584_e): L-alanyl-L-histidine [extracellular region] <=> L-alanyl-L-histidine [model boundary]
- (EX_cpd15604_e): glycyl-L-leucine [extracellular region] <=> glycyl-L-leucine [model boundary]
- (EX_cpd00423_e): Vitamin B12r [extracellular region] <=> Vitamin B12r [model boundary]
- (EX_cpd11577_e): L-lanthionine [extracellular region] <=> L-lanthionine [model boundary]
- (EX_cpd01308_e): D-asparagine [extracellular region] <=> D-asparagine [model boundary]
- (EX_cpd01665_e): O-phospho-D-serine [extracellular region] <=> O-phospho-D-serine [model boundary]

Group: exchange with the medium
